# C5-Branched dibasic acid metabolism - Yamadazyma tenuis
KEGG pathway cten00660
Organism: Yamadazyma tenuis (Eukaryotes > Fungi > Ascomycetes > Pichiomycetes)
Genes are placed on KEGG's reference pathway by orthology. The organism may not use every step.
Class: Metabolism > Carbohydrate metabolism

Reactions
D-erythro-3-Methylmalate <=> 2-Oxobutanoate. 2-Oxobutanoate + CO2 + NADH + H+ <=> D-erythro-3-Methylmalate + NAD+ (R00994, EC 1.1.1.85). Catalysed by 3-isopropylmalate dehydrogenase: LEU2 (18250617).
Pyruvate => (S)-2-Acetolactate. (S)-2-Acetolactate + CO2 <=> 2 Pyruvate (R00226, EC 2.2.1.6). Catalysed by acetolactate synthase I/II/III large subunit: ILV2 (18248247); acetolactate synthase I/III small subunit: ILV6 (18246752).
